L-histidine degradation into L-glutamate in Plesiocystis pacifica SIR-1

Class: Amino-acid degradation. Proteins placed by automatic annotation (unreviewed entries).

Sub-pathway: N-formimidoyl-L-glutamate from L-histidine
Step 1 of 3: histidine ammonia-lyase (EC 4.3.1.3). Genes: PPSIR1_10545 (A6G4U3)
  L-histidine = trans-urocanate + NH4(+) [RHEA:21232]
Step 2 of 3: urocanate hydratase (EC 4.2.1.49). Genes: hutU (PPSIR1_36969, A6G0F9)
  4-imidazolone-5-propanoate = trans-urocanate + H2O [RHEA:13101]
Step 3 of 3: imidazolonepropionase (EC 3.5.2.7). Genes: hutI (PPSIR1_36974, A6G0G0)
  4-imidazolone-5-propanoate + H2O = N-formimidoyl-L-glutamate [RHEA:23660]
